Terpenoid biosynthesis in Aspergillus alliaceus

Class: Secondary metabolite biosynthesis. Proteins placed by automatic annotation (unreviewed entries).

Member: 4-hydroxybenzoate polyprenyltransferase (EC 2.5.1.39). Genes: ETB97_002231 (A0A8H6A303), COQ2 (ETB97_007059, A0A8H6E270)
  an all-trans-polyprenyl diphosphate + 4-hydroxybenzoate = a 4-hydroxy-3-(all-trans-polyprenyl)benzoate + diphosphate [RHEA:44504]
